One subsystem of EMBL GEMs Porphyrobacter sanguineus DSM 11032, a genome-scale metabolic model of Porphyrobacter sanguineus DSM 11032: 11 reactions and 13 genes.
The model file names no subsystems; reactions are grouped by the subsystem or pathway that their identifiers have in BiGG, VMH, KEGG or MetaCyc, so a group may be only a fragment of its pathway.

- H2O + N-Formyl-L-glutamate -> Formate + L-Glutamate + 2 H+ in the cytosol. N-Formyl-L-glutamate amidohydrolase (EC 3.5.1.68), encoded by WP_084662561.1.
- L-Glutamate + 3-(Imidazol-4-yl)-2-oxopropyl phosphate -> 2-Oxoglutarate + L-Histidinol phosphate in the cytosol. Histidinol-phosphate transaminase (EC 2.6.1.9), encoded by WP_072674825.1 or WP_072675456.1.
- H2O + L-Histidinol phosphate -> L-Histidinol + Phosphate in the cytosol. Histidinol-phosphatase (EC 3.1.3.15), encoded by WP_072672951.1 or WP_072673930.1.
- H2O + L-Histidinol + 2 NAD+ -> 3 H+ + L-Histidine + 2 NADH in the cytosol. Histidinol dehydrogenase (EC 1.1.1.23), encoded by WP_072672765.1.
- ATP + Alpha-D-Ribose 5-phosphate <-> AMP + H+ + 5-Phospho-alpha-D-ribose 1-diphosphate in the cytosol. Phosphoribosylpyrophosphate synthetase (EC 2.7.6.1), encoded by WP_072674175.1.
- ATP + 5-Phospho-alpha-D-ribose 1-diphosphate -> Diphosphate + 1-(5-Phosphoribosyl)-ATP in the cytosol. ATP phosphoribosyltransferase (EC 2.4.2.17), encoded by WP_072672766.1.
- H2O + 1-(5-Phosphoribosyl)-ATP -> H+ + Diphosphate + 1-(5-Phosphoribosyl)-AMP in the cytosol. Phosphoribosyl-ATP pyrophosphatase (EC 3.6.1.31), encoded by WP_072673689.1 or WP_072673933.1.
- H2O + 1-(5-Phosphoribosyl)-AMP -> 1-(5-Phosphoribosyl)-5-[(5-phosphoribosylamino)methylideneamino]imidazole-4-carboxamide in the cytosol. Phosphoribosyl-AMP cyclohydrolase (EC 3.5.4.19), encoded by WP_072673689.1.
- 1-(5-Phosphoribosyl)-5-[(5-phosphoribosylamino)methylideneamino]imidazole-4-carboxamide <-> 5-[(5-phospho-1-deoxyribulos-1-ylamino)methylideneamino]-1-(5-phosphoribosyl)imidazole-4-carboxamide in the cytosol. 1-(5-phosphoribosyl)-5-[(5-phosphoribosylamino)methylideneamino)imidazole-4-carboxamide isomerase (EC 5.3.1.16), encoded by WP_072673931.1.
- L-Glutamine + 5-[(5-phospho-1-deoxyribulos-1-ylamino)methylideneamino]-1-(5-phosphoribosyl)imidazole-4-carboxamide -> 5-Amino-1-(5-Phospho-D-ribosyl)imidazole-4-carboxamide + D-erythro-1-(Imidazol-4-yl)glycerol 3-phosphate + L-Glutamate + H+ in the cytosol. Imidazole-glycerol-3-phosphate synthase (EC 4.1.3.-), encoded by WP_072673932.1 or (WP_072673932.1 and WP_072674042.1).
- D-erythro-1-(Imidazol-4-yl)glycerol 3-phosphate -> H2O + 3-(Imidazol-4-yl)-2-oxopropyl phosphate in the cytosol. Imidazoleglycerol-phosphate dehydratase (EC 4.2.1.19), encoded by WP_072673930.1.

Subsystem: Histidine metabolism